Peptidoglycan biosynthesis - Mannheimia succiniciproducens
KEGG pathway msu00550
Organism: Mannheimia succiniciproducens (Prokaryotes > Bacteria > other Gammaproteobacteria > Basfia)
Derived from the reference map by orthology, which does not show that the pathway is active here.
Class: Metabolism > Glycan biosynthesis and metabolism

[Reactions]
  UDP-N-acetyl-alpha-D-glucosamine => UDP-N-acetyl-3-(1-carboxyvinyl)-D-glucosamine. Phosphoenolpyruvate + UDP-N-acetyl-alpha-D-glucosamine <=> UDP-N-acetyl-3-(1-carboxyvinyl)-D-glucosamine + Orthophosphate (R00660, EC 2.5.1.7). Catalysed by UDP-N-acetylglucosamine 1-carboxyvinyltransferase: murA (MS1707).
  UDP-N-acetyl-3-(1-carboxyvinyl)-D-glucosamine => UDP-N-acetylmuramate. UDP-N-acetylmuramate + NAD+ <=> UDP-N-acetyl-3-(1-carboxyvinyl)-D-glucosamine + NADH + H+ (R03191, EC 1.3.1.98). Catalysed by UDP-N-acetylmuramate dehydrogenase: murB (MS0028).
  UDP-N-acetylmuramate => UDP-N-acetylmuramoyl-L-alanine. ATP + UDP-N-acetylmuramate + L-Alanine <=> ADP + Orthophosphate + UDP-N-acetylmuramoyl-L-alanine (R03193, EC 6.3.2.8). Catalysed by UDP-N-acetylmuramate--alanine ligase: murC (MS1666).
  UDP-N-acetylmuramoyl-L-alanine => UDP-N-acetylmuramoyl-L-alanyl-D-glutamate. ATP + UDP-N-acetylmuramoyl-L-alanine + D-Glutamate <=> ADP + Orthophosphate + UDP-N-acetylmuramoyl-L-alanyl-D-glutamate (R02783, EC 6.3.2.9). Catalysed by UDP-N-acetylmuramoylalanine--D-glutamate ligase: murD (MS1669).
  UDP-N-acetylmuramoyl-L-alanyl-gamma-D-glutamyl-L-lysine + D-Alanyl-D-alanine => UDPMurNAc(oyl-L-Ala-D-gamma-Glu-L-Lys-D-Ala-D-Ala). ATP + UDP-N-acetylmuramoyl-L-alanyl-gamma-D-glutamyl-L-lysine + D-Alanyl-D-alanine <=> ADP + Orthophosphate + UDPMurNAc(oyl-L-Ala-D-gamma-Glu-L-Lys-D-Ala-D-Ala) (R04573, EC 6.3.2.10). Catalysed by UDP-N-acetylmuramoyl-tripeptide--D-alanyl-D-alanine ligase: murF (MS1671).
  UDPMurNAc(oyl-L-Ala-D-gamma-Glu-L-Lys-D-Ala-D-Ala) + di-trans,poly-cis-Undecaprenyl phosphate => MurAc(oyl-L-Ala-D-gamma-Glu-L-Lys-D-Ala-D-Ala)-diphospho-undecaprenol. UDPMurNAc(oyl-L-Ala-D-gamma-Glu-L-Lys-D-Ala-D-Ala) + di-trans,poly-cis-Undecaprenyl phosphate <=> UMP + MurAc(oyl-L-Ala-D-gamma-Glu-L-Lys-D-Ala-D-Ala)-diphospho-undecaprenol (R05629, EC 2.7.8.13). Catalysed by phospho-N-acetylmuramoyl-pentapeptide-transferase: rfe (MS1670).
  MurAc(oyl-L-Ala-D-gamma-Glu-L-Lys-D-Ala-D-Ala)-diphospho-undecaprenol => Undecaprenyl-diphospho-N-acetylmuramoyl-(N-acetylglucosamine)-L-alanyl-gamma-D-glutamyl-L-lysyl-D-alanyl-D-alanine. MurAc(oyl-L-Ala-D-gamma-Glu-L-Lys-D-Ala-D-Ala)-diphospho-undecaprenol + UDP-N-acetyl-alpha-D-glucosamine <=> Undecaprenyl-diphospho-N-acetylmuramoyl-(N-acetylglucosamine)-L-alanyl-gamma-D-glutamyl-L-lysyl-D-alanyl-D-alanine + UDP (R05662, EC 2.4.1.227). Catalysed by UDP-N-acetylglucosamine--N-acetylmuramyl-(pentapeptide) pyrophosphoryl-undecaprenol N-acetylglucosamine transferase: murG (MS1667).
  UDP-N-acetylmuramoyl-L-alanyl-D-glutamate => UDP-N-acetylmuramoyl-L-alanyl-gamma-D-glutamyl-meso-2,6-diaminopimelate. ATP + UDP-N-acetylmuramoyl-L-alanyl-D-glutamate + meso-2,6-Diaminoheptanedioate <=> ADP + Orthophosphate + UDP-N-acetylmuramoyl-L-alanyl-gamma-D-glutamyl-meso-2,6-diaminopimelate (R02788, EC 6.3.2.13). Catalysed by UDP-N-acetylmuramoyl-L-alanyl-D-glutamate--2,6-diaminopimelate ligase: murE (MS1672).
  UDP-N-acetylmuramoyl-L-alanyl-gamma-D-glutamyl-meso-2,6-diaminopimelate + D-Alanyl-D-alanine => UDP-N-acetylmuramoyl-L-alanyl-D-glutamyl-6-carboxy-L-lysyl-D-alanyl-D-alanine. ATP + UDP-N-acetylmuramoyl-L-alanyl-gamma-D-glutamyl-meso-2,6-diaminopimelate + D-Alanyl-D-alanine <=> ADP + Orthophosphate + UDP-N-acetylmuramoyl-L-alanyl-D-glutamyl-6-carboxy-L-lysyl-D-alanyl-D-alanine (R04617, EC 6.3.2.10). Catalysed by UDP-N-acetylmuramoyl-tripeptide--D-alanyl-D-alanine ligase: murF.
  UDP-N-acetylmuramoyl-L-alanyl-D-glutamyl-6-carboxy-L-lysyl-D-alanyl-D-alanine + di-trans,poly-cis-Undecaprenyl phosphate => Undecaprenyl-diphospho-N-acetylmuramoyl-L-alanyl-D-glutamyl-meso-2,6-diaminopimeloyl-D-alanyl-D-alanine. UDP-N-acetylmuramoyl-L-alanyl-D-glutamyl-6-carboxy-L-lysyl-D-alanyl-D-alanine + di-trans,poly-cis-Undecaprenyl phosphate <=> UMP + Undecaprenyl-diphospho-N-acetylmuramoyl-L-alanyl-D-glutamyl-meso-2,6-diaminopimeloyl-D-alanyl-D-alanine (R05630, EC 2.7.8.13). Catalysed by phospho-N-acetylmuramoyl-pentapeptide-transferase: rfe.
  Undecaprenyl-diphospho-N-acetylmuramoyl-L-alanyl-D-glutamyl-meso-2,6-diaminopimeloyl-D-alanyl-D-alanine => Undecaprenyl-diphospho-N-acetylmuramoyl-(N-acetylglucosamine)-L-alanyl-D-glutamyl-meso-2,6-diaminopimeloyl-D-alanyl-D-alanine. Undecaprenyl-diphospho-N-acetylmuramoyl-L-alanyl-D-glutamyl-meso-2,6-diaminopimeloyl-D-alanyl-D-alanine + UDP-N-acetyl-alpha-D-glucosamine <=> Undecaprenyl-diphospho-N-acetylmuramoyl-(N-acetylglucosamine)-L-alanyl-D-glutamyl-meso-2,6-diaminopimeloyl-D-alanyl-D-alanine + UDP (R05032, EC 2.4.1.227). Catalysed by UDP-N-acetylglucosamine--N-acetylmuramyl-(pentapeptide) pyrophosphoryl-undecaprenol N-acetylglucosamine transferase: murG.
  UDP-N-acetyl-3-(1-carboxyvinyl)-D-glucosamine => UDP-N-acetylmuramate. UDP-N-acetylmuramate + NADP+ <=> UDP-N-acetyl-3-(1-carboxyvinyl)-D-glucosamine + NADPH + H+ (R03192, EC 1.3.1.98). Catalysed by UDP-N-acetylmuramate dehydrogenase: murB.
  D-Alanine <=> D-Alanyl-D-alanine. ATP + 2 D-Alanine <=> ADP + Orthophosphate + D-Alanyl-D-alanine (R01150, EC 6.3.2.4). Catalysed by D-alanine-D-alanine ligase: ddlA (MS1664).
  trans,trans-Farnesyl diphosphate => di-trans,poly-cis-Undecaprenyl diphosphate. trans,trans-Farnesyl diphosphate + 8 Isopentenyl diphosphate <=> di-trans,poly-cis-Undecaprenyl diphosphate + 8 Diphosphate (R06447, EC 2.5.1.31). Catalysed by undecaprenyl diphosphate synthase: uppS (MS1927).

[Other genes on the map]
  mrcA (MS1567): MrcA protein [K03814; EC 2.4.99.28]
  mrcA (MS1975): MrcA protein [K05366; EC 2.4.99.28, 3.4.16.4]
  mrcA (MS1312): MrcA protein [K05365; EC 2.4.99.28, 3.4.16.4]
  ftsW (MS1668): FtsW protein [K03588; EC 2.4.99.28]
  ftsW (MS1831): FtsW protein [K05837; EC 2.4.99.28]
  ftsI (MS1832): FtsI protein [K05515; EC 3.4.16.4]
  ftsI (MS1673): FtsI protein [K03587; EC 3.4.16.4]
  dacC (MS1829): DacC protein [K07258; EC 3.4.16.4]
  dacB (MS0960): DacB protein [K07259; EC 3.4.16.4, 3.4.21.-]
